IMP biosynthesis via salvage pathway in Sulfitobacter delicatus

Class: Purine metabolism. Proteins placed by automatic annotation (unreviewed entries).

Sub-pathway: IMP from hypoxanthine
Step 1 of 1: hypoxanthine phosphoribosyltransferase (EC 2.4.2.8). Genes: SAMN04489759_105130 (A0A1G7S9X4)
  IMP + diphosphate = hypoxanthine + 5-phospho-alpha-D-ribose 1-diphosphate [RHEA:17973]
  GMP + diphosphate = guanine + 5-phospho-alpha-D-ribose 1-diphosphate [RHEA:25424]
